A KEGG organism pathway
Organism: Vibrio alginolyticus (Prokaryotes > Bacteria > other Gammaproteobacteria > Vibrio)
Derived from the reference map by orthology, which does not show that the pathway is active here.

[Interactions and regulation (reference wiring, genes placed by orthology)]
N646_0219 [sapA] binds N646_0218 [sapB].
N646_0216 [sapD] binds N646_0218 [sapB].
N646_0215 [sapF] binds N646_0217 [sapC].
N646_0014 [acrA] group (N646_0014 [acrA], N646_0140 [acrA], N646_2222 [acrA], N646_3924 [acrA], N646_4689 [acrA]) binds N646_0015 [acrB] group (N646_0015 [acrB], N646_0141 [acrB], N646_2221 [acrB], N646_3925 [acrB], N646_4688 [acrB]).
The complex of N646_0014 [acrA] group + N646_0015 [acrB] group binds N646_0780 [tolC] group (N646_0780 [tolC], N646_1080 [tolC], N646_2584 [tolC], N646_4606 [tolC]).
N646_1415 [lpxA] activates KDO2-lipid A.

[Genes]
N646_1415: UDP-N-acetylglucosamine acyltransferase [K00677; EC 2.3.1.129]
N646_1910: N-acetylmuramoyl-L-alanine amidase [K01448; EC 3.5.1.28]
N646_0014: hypothetical protein [K03585]
N646_0140: putative transmembrane protein affecting septum formation and cell membrane permeability [K03585]
N646_2222: hypothetical protein [K03585]
N646_3924: putative multidrug efflux membrane fusion protein [K03585]
N646_4689: putative multidrug efflux system transmembrane protein [K03585]
N646_2153: thiol:disulfide interchange protein [K03673; EC 1.8.4.15]
N646_3855: thiol:disulfide interchange protein [K03673; EC 1.8.4.15]
N646_3848: hypothetical protein [K03760; EC 2.7.8.43]
N646_1472: peptidyl-prolyl cis-trans isomerase A [K03767; EC 5.2.1.8]
N646_2592: protease DO [K04771; EC 3.4.21.107]
N646_1947: two-component sensor protein [K07640; EC 2.7.13.3]
N646_0780: hypothetical protein [K12340]
N646_1080: putative outer membrane protein TolC [K12340]
N646_2584: outer membrane channel protein [K12340]
N646_4606: ABC-transporter outer membrane component [K12340]
N646_0015: multidrug resistance protein, putative [K18138]
N646_0141: acridine efflux pump [K18138]
N646_2221: putative multidrug resistance protein [K18138]
N646_3925: putative acriflavin resistance protein [K18138]
N646_4688: RND transporter, hydrophobe\/amphiphile efflux-1 (HAE1) family [K18138]
N646_0219: peptide ABC transporter, periplasmic peptide-binding protein [K19226]
N646_0218: peptide ABC transporter, permease protein [K19227]
N646_0217: peptide ABC transporter, permease protein [K19228]
N646_0216: peptide ABC transporter, ATP-binding protein [K19229]
N646_0215: peptide ABC transporter, ATP-binding protein [K19230]
N646_3189: L,D-transpeptidase [K19236]

The pathway described above: Cationic antimicrobial peptide (CAMP) resistance - Vibrio alginolyticus
KEGG pathway vag01503
Class: Human Diseases > Drug resistance: antimicrobial
